Sphingolipid metabolism - Xanthomonas hortorum pv. gardneri
KEGG pathway xga00600
Organism: Xanthomonas hortorum pv. gardneri (Prokaryotes > Bacteria > other Gammaproteobacteria > Xanthomonas)
Genes are placed on KEGG's reference pathway by orthology. The organism may not use every step.
Class: Metabolism > Lipid metabolism

Reactions:
* N-Acylsphingosine => Glucosylceramide. UDP-glucose + N-Acylsphingosine <=> UDP + Glucosylceramide (R01497, EC 2.4.1.80). Catalysed by ceramide glucosyltransferase: BI317_09615.
* Glucosylceramide => N-Acylsphingosine. Glucosylceramide + H2O <=> D-Glucose + N-Acylsphingosine (R01498, EC 3.2.1.45). Catalysed by glucosylceramidase: BI317_06865.
* Lactosylceramide => Glucosylceramide. Lactosylceramide + H2O <=> Glucosylceramide + D-Galactose (R03355, EC 3.2.1.23). Catalysed by beta-galactosidase: BI317_19940, BI317_01500, BI317_07650.
* D-Glucosylsphingosine => Sphingosine. D-Glucosylsphingosine + H2O <=> D-Glucose + Sphingosine (R13178, EC 3.2.1.45). Catalysed by glucosylceramidase: BI317_06865.
